Organism: Piloderma croceum F 1598. Proteins placed by automatic annotation (unreviewed entries).

Sub-pathway: myo-inositol from D-glucose 6-phosphate
Step 1 of 2: inositol-3-phosphate synthase (EC 5.5.1.4). Genes: PILCRDRAFT_824994 (A0A0C3FDE5)
  D-glucose 6-phosphate = 1D-myo-inositol 3-phosphate [RHEA:10716]
Step 2 of 2: inositol-phosphate phosphatase (EC 3.1.3.25). Genes: PILCRDRAFT_95492 (A0A0C3BQY3), PILCRDRAFT_812612 (A0A0C3GGS1)
  a myo-inositol phosphate + H2O = myo-inositol + phosphate [RHEA:24056]

Pathway: myo-inositol biosynthesis (polyol metabolism) in Piloderma croceum F 1598.
